# Fatty acid elongation - Etheostoma spectabile (orangethroat darter)
KEGG pathway esp00062
Organism: Etheostoma spectabile (orangethroat darter) (Eukaryotes > Animals > Fishes > other Teleostei)
Projected from a reference pathway through KEGG orthologs, so not all of it need apply to this organism.
Class: Metabolism > Lipid metabolism

## Fatty acid elongation in mitochondria (module M00085, complete in this genome)
Step 1: Acyl-CoA + Acetyl-CoA => 3-Oxoacyl-CoA. Acyl-CoA + Acetyl-CoA <=> CoA + 3-Oxoacyl-CoA (R00391, EC 2.3.1.16). Catalysed by acetyl-CoA acyltransferase 2: acaa2 (116689740); acetyl-CoA acyltransferase: hadhb (116706630).
Step 2: 3-Oxoacyl-CoA <=> (3S)-3-Hydroxyacyl-CoA. (3S)-3-Hydroxyacyl-CoA + NAD+ <=> 3-Oxoacyl-CoA + NADH + H+ (R01778, EC 1.1.1.211, 1.1.1.35). Catalysed by 3-hydroxyacyl-CoA dehydrogenase: hadh (116670538); enoyl-CoA hydratase / long-chain 3-hydroxyacyl-CoA dehydrogenase: hadhab (116670345).
Step 3: (3S)-3-Hydroxyacyl-CoA <=> trans-2,3-Dehydroacyl-CoA. (3S)-3-Hydroxyacyl-CoA <=> trans-2,3-Dehydroacyl-CoA + H2O (R02685, EC 4.2.1.17). Catalysed by enoyl-CoA hydratase: echs1 (116704973); enoyl-CoA hydratase / long-chain 3-hydroxyacyl-CoA dehydrogenase: hadhab.
Step 4: trans-2,3-Dehydroacyl-CoA => Acyl-CoA. Acyl-CoA + NADP+ <=> trans-2,3-Dehydroacyl-CoA + NADPH + H+ (R07162, EC 1.3.1.38). Catalysed by mitochondrial enoyl-[acyl-carrier protein] reductase / trans-2-enoyl-CoA reductase: mecr (116691727).
Step 5: From the substrate of step 1: Butanoyl-CoA + Acetyl-CoA => 3-Oxohexanoyl-CoA. Acetyl-CoA + Butanoyl-CoA <=> CoA + 3-Oxohexanoyl-CoA (R01177, EC 2.3.1.16). Catalysed by acetyl-CoA acyltransferase 2: acaa2; acetyl-CoA acyltransferase: hadhb.
Step 6: 3-Oxohexanoyl-CoA <=> (S)-Hydroxyhexanoyl-CoA. (S)-Hydroxyhexanoyl-CoA + NAD+ <=> 3-Oxohexanoyl-CoA + NADH + H+ (R04748, EC 1.1.1.211, 1.1.1.35). Catalysed by 3-hydroxyacyl-CoA dehydrogenase: hadh; enoyl-CoA hydratase / long-chain 3-hydroxyacyl-CoA dehydrogenase: hadhab.
Step 7: (S)-Hydroxyhexanoyl-CoA <=> trans-Hex-2-enoyl-CoA. (S)-Hydroxyhexanoyl-CoA <=> trans-Hex-2-enoyl-CoA + H2O (R04749, EC 4.2.1.17). Catalysed by enoyl-CoA hydratase: echs1; enoyl-CoA hydratase / long-chain 3-hydroxyacyl-CoA dehydrogenase: hadhab.
Step 8: trans-Hex-2-enoyl-CoA => Hexanoyl-CoA. trans-Hex-2-enoyl-CoA + NADPH + H+ <=> Hexanoyl-CoA + NADP+ (R06985, EC 1.3.1.38). Catalysed by mitochondrial enoyl-[acyl-carrier protein] reductase / trans-2-enoyl-CoA reductase: mecr.
Step 9: Hexanoyl-CoA + Acetyl-CoA => 3-Oxooctanoyl-CoA. Hexanoyl-CoA + Acetyl-CoA <=> CoA + 3-Oxooctanoyl-CoA (R04747, EC 2.3.1.16). Catalysed by acetyl-CoA acyltransferase 2: acaa2; acetyl-CoA acyltransferase: hadhb.
Step 10: 3-Oxooctanoyl-CoA <=> (S)-3-Hydroxyoctanoyl-CoA. (S)-3-Hydroxyoctanoyl-CoA + NAD+ <=> 3-Oxooctanoyl-CoA + NADH + H+ (R04745, EC 1.1.1.211, 1.1.1.35). Catalysed by 3-hydroxyacyl-CoA dehydrogenase: hadh; enoyl-CoA hydratase / long-chain 3-hydroxyacyl-CoA dehydrogenase: hadhab.
Step 11: (S)-3-Hydroxyoctanoyl-CoA <=> trans-Oct-2-enoyl-CoA. (S)-3-Hydroxyoctanoyl-CoA <=> trans-Oct-2-enoyl-CoA + H2O (R04746, EC 4.2.1.17). Catalysed by enoyl-CoA hydratase: echs1; enoyl-CoA hydratase / long-chain 3-hydroxyacyl-CoA dehydrogenase: hadhab.
Step 12: trans-Oct-2-enoyl-CoA => Octanoyl-CoA. Octanoyl-CoA + NADP+ <=> trans-Oct-2-enoyl-CoA + NADPH + H+ (R03776, EC 1.3.1.38). Catalysed by mitochondrial enoyl-[acyl-carrier protein] reductase / trans-2-enoyl-CoA reductase: mecr.
Step 13: Octanoyl-CoA + Acetyl-CoA => 3-Oxodecanoyl-CoA. Octanoyl-CoA + Acetyl-CoA <=> CoA + 3-Oxodecanoyl-CoA (R03778, EC 2.3.1.16). Catalysed by acetyl-CoA acyltransferase 2: acaa2; acetyl-CoA acyltransferase: hadhb.
Step 14: 3-Oxodecanoyl-CoA <=> (S)-Hydroxydecanoyl-CoA. (S)-Hydroxydecanoyl-CoA + NAD+ <=> 3-Oxodecanoyl-CoA + NADH + H+ (R04743, EC 1.1.1.211, 1.1.1.35). Catalysed by 3-hydroxyacyl-CoA dehydrogenase: hadh; enoyl-CoA hydratase / long-chain 3-hydroxyacyl-CoA dehydrogenase: hadhab.
Step 15: (S)-Hydroxydecanoyl-CoA <=> trans-Dec-2-enoyl-CoA. (S)-Hydroxydecanoyl-CoA <=> trans-Dec-2-enoyl-CoA + H2O (R04744, EC 4.2.1.17). Catalysed by enoyl-CoA hydratase: echs1; enoyl-CoA hydratase / long-chain 3-hydroxyacyl-CoA dehydrogenase: hadhab.
Step 16: trans-Dec-2-enoyl-CoA => Decanoyl-CoA. Decanoyl-CoA + NADP+ <=> trans-Dec-2-enoyl-CoA + NADPH + H+ (R04753, EC 1.3.1.38). Catalysed by mitochondrial enoyl-[acyl-carrier protein] reductase / trans-2-enoyl-CoA reductase: mecr.
Step 17: Decanoyl-CoA + Acetyl-CoA => 3-Oxododecanoyl-CoA. Decanoyl-CoA + Acetyl-CoA <=> CoA + 3-Oxododecanoyl-CoA (R04742, EC 2.3.1.16). Catalysed by acetyl-CoA acyltransferase 2: acaa2; acetyl-CoA acyltransferase: hadhb.
Step 18: 3-Oxododecanoyl-CoA <=> (S)-3-Hydroxydodecanoyl-CoA. (S)-3-Hydroxydodecanoyl-CoA + NAD+ <=> 3-Oxododecanoyl-CoA + NADH + H+ (R04741, EC 1.1.1.211, 1.1.1.35). Catalysed by 3-hydroxyacyl-CoA dehydrogenase: hadh; enoyl-CoA hydratase / long-chain 3-hydroxyacyl-CoA dehydrogenase: hadhab.
Step 19: (S)-3-Hydroxydodecanoyl-CoA <=> 2-trans-Dodecenoyl-CoA. (S)-3-Hydroxydodecanoyl-CoA <=> 2-trans-Dodecenoyl-CoA + H2O (R04170, EC 4.2.1.17). Catalysed by enoyl-CoA hydratase: echs1; enoyl-CoA hydratase / long-chain 3-hydroxyacyl-CoA dehydrogenase: hadhab.
Step 20: 2-trans-Dodecenoyl-CoA => Lauroyl-CoA. Lauroyl-CoA + NADP+ <=> 2-trans-Dodecenoyl-CoA + NADPH + H+ (R03856, EC 1.3.1.38). Catalysed by mitochondrial enoyl-[acyl-carrier protein] reductase / trans-2-enoyl-CoA reductase: mecr.
Step 21: Lauroyl-CoA + Acetyl-CoA => 3-Oxotetradecanoyl-CoA. Lauroyl-CoA + Acetyl-CoA <=> CoA + 3-Oxotetradecanoyl-CoA (R03858, EC 2.3.1.16). Catalysed by acetyl-CoA acyltransferase 2: acaa2; acetyl-CoA acyltransferase: hadhb.
Step 22: 3-Oxotetradecanoyl-CoA <=> (S)-3-Hydroxytetradecanoyl-CoA. (S)-3-Hydroxytetradecanoyl-CoA + NAD+ <=> 3-Oxotetradecanoyl-CoA + NADH (R04739, EC 1.1.1.211, 1.1.1.35). Catalysed by 3-hydroxyacyl-CoA dehydrogenase: hadh; enoyl-CoA hydratase / long-chain 3-hydroxyacyl-CoA dehydrogenase: hadhab.
Step 23: (S)-3-Hydroxytetradecanoyl-CoA <=> trans-Tetradec-2-enoyl-CoA. (S)-3-Hydroxytetradecanoyl-CoA <=> trans-Tetradec-2-enoyl-CoA + H2O (R04740, EC 4.2.1.17). Catalysed by enoyl-CoA hydratase: echs1; enoyl-CoA hydratase / long-chain 3-hydroxyacyl-CoA dehydrogenase: hadhab.
Step 24: trans-Tetradec-2-enoyl-CoA => Tetradecanoyl-CoA. Tetradecanoyl-CoA + NADP+ <=> trans-Tetradec-2-enoyl-CoA + NADPH + H+ (R03989, EC 1.3.1.38). Catalysed by mitochondrial enoyl-[acyl-carrier protein] reductase / trans-2-enoyl-CoA reductase: mecr.
Step 25: Tetradecanoyl-CoA + Acetyl-CoA => 3-Oxopalmitoyl-CoA. Tetradecanoyl-CoA + Acetyl-CoA <=> CoA + 3-Oxopalmitoyl-CoA (R03991, EC 2.3.1.16). Catalysed by acetyl-CoA acyltransferase 2: acaa2; acetyl-CoA acyltransferase: hadhb.
Step 26: 3-Oxopalmitoyl-CoA <=> (S)-3-Hydroxyhexadecanoyl-CoA. (S)-3-Hydroxyhexadecanoyl-CoA + NAD+ <=> 3-Oxopalmitoyl-CoA + NADH + H+ (R04737, EC 1.1.1.211, 1.1.1.35). Catalysed by 3-hydroxyacyl-CoA dehydrogenase: hadh; enoyl-CoA hydratase / long-chain 3-hydroxyacyl-CoA dehydrogenase: hadhab.
Step 27: (S)-3-Hydroxyhexadecanoyl-CoA <=> trans-Hexadec-2-enoyl-CoA. (S)-3-Hydroxyhexadecanoyl-CoA <=> trans-Hexadec-2-enoyl-CoA + H2O (R04738, EC 4.2.1.17). Catalysed by enoyl-CoA hydratase: echs1; enoyl-CoA hydratase / long-chain 3-hydroxyacyl-CoA dehydrogenase: hadhab.
Step 28: trans-Hexadec-2-enoyl-CoA => Palmitoyl-CoA. Palmitoyl-CoA + NADP+ <=> trans-Hexadec-2-enoyl-CoA + NADPH + H+ (R01278, EC 1.3.1.38). Catalysed by mitochondrial enoyl-[acyl-carrier protein] reductase / trans-2-enoyl-CoA reductase: mecr.

## Further reactions
Palmitoyl-CoA => Hexadecanoic acid. Palmitoyl-CoA + H2O <=> CoA + Hexadecanoic acid (R01274, EC 3.1.2.2, 3.1.2.22). Catalysed by acyl-coenzyme A thioesterase 1/2/4: 116693762, 116699482, acot20 (116706061); palmitoyl-protein thioesterase: 116691379, ppt2b (116701228), ppt1 (116701584); acyl-coenzyme A thioesterase 7: acot7 (116692623).
Malonyl-CoA + Very-long-chain acyl-CoA => Very-long-chain 3-oxoacyl-CoA. Very-long-chain acyl-CoA + Malonyl-CoA <=> Very-long-chain 3-oxoacyl-CoA + CO2 + CoA (R10825, EC 2.3.1.199). Catalysed by elongation of very long chain fatty acids protein 6: elovl6l (116671203), elovl6 (116696527); elongation of very long chain fatty acids protein 5: elovl5 (116705607); elongation of very long chain fatty acids protein 1: elovl1b (116695850), elovl1a (116698639); elongation of very long chain fatty acids protein 4: elovl4a (116690748), 116694920, 116694922, elovl4b (116706477); elongation of very long chain fatty acids protein 7: elovl7a (116689599).
Very-long-chain 3-oxoacyl-CoA => Very-long-chain (3R)-3-hydroxyacyl-CoA. Very-long-chain (3R)-3-hydroxyacyl-CoA + NADP+ <=> Very-long-chain 3-oxoacyl-CoA + NADPH + H+ (R10826, EC 1.1.1.330). Catalysed by 17beta-estradiol 17-dehydrogenase / very-long-chain 3-oxoacyl-CoA reductase: hsd17b12b (116689444), hsd17b12a (116693586), hsd20b2 (116700632).
Very-long-chain (3R)-3-hydroxyacyl-CoA => Very-long-chain trans-2,3-dehydroacyl-CoA. Very-long-chain (3R)-3-hydroxyacyl-CoA <=> Very-long-chain trans-2,3-dehydroacyl-CoA + H2O (R10827, EC 4.2.1.134). Catalysed by very-long-chain (3R)-3-hydroxyacyl-CoA dehydratase: hacd1 (116671993), 116684800, hacd4 (116686052), 116693544, hacd3 (116693548), 116698157.
Very-long-chain trans-2,3-dehydroacyl-CoA => Long-chain acyl-CoA. Very-long-chain acyl-CoA + NADP+ <=> Very-long-chain trans-2,3-dehydroacyl-CoA + NADPH + H+ (R10828, EC 1.3.1.93). Catalysed by very-long-chain enoyl-CoA reductase: 116685834, tecrb (116700247), tecra (116703687).
Long-chain acyl-CoA => Long-chain fatty acid. Long-chain acyl-CoA + H2O <=> Long-chain fatty acid + CoA (R09450, EC 3.1.2.2). Catalysed by acyl-coenzyme A thioesterase 1/2/4: 116693762, 116699482, acot20; acyl-coenzyme A thioesterase THEM4: them4 (116691712); acyl-coenzyme A thioesterase 7: acot7; acyl-coenzyme A thioesterase MBLAC2: mblac2 (116690210).

## Modules complete in this genome
Fatty acid elongation in endoplasmic reticulum (M00415)
Fatty acid elongation in mitochondria (M00085)
